Phosphatidylglycerol biosynthesis in Enterococcus caccae ATCC BAA-1240

Class: Phospholipid metabolism. Proteins placed by automatic annotation (unreviewed entries).

Sub-pathway: phosphatidylglycerol from CDP-diacylglycerol
Step 1 of 2: CDP-diacylglycerol--glycerol-3-phosphate 1-phosphatidyltransferase (EC 2.7.8.5). Genes: UC7_00211 (R3X9J5)
  a CDP-1,2-diacyl-sn-glycerol + sn-glycerol 3-phosphate = a 1,2-diacyl-sn-glycero-3-phospho-(1'-sn-glycero-3'-phosphate) + CMP + H(+) [RHEA:12593]
